RNA degradation - Leptonychotes weddellii (Weddell seal)
KEGG pathway lww03018
Organism: Leptonychotes weddellii (Weddell seal) (Eukaryotes > Animals > Mammals > Carnivora)
The steps and any description are KEGG's general ones. This genome's genes are matched to them by orthology.
Class: Genetic Information Processing > Folding, sorting and degradation

[Interactions and regulation (reference wiring, genes placed by orthology)]
- PAN2 binds PAN3.
- PABPC1L2B group (PABPC1L2B, PABPC4L, PABPC1L, PABPC5, PABPC4, 102726702 [PABPC]) activates PAN3 by binding.
- PABPC1L2B group activates CNOT8/CNOT7.

[Genes]
- PFKM (102737641): ATP-dependent 6-phosphofructokinase, muscle type [K00850; EC 2.7.1.11]
- PFKP (102739782): ATP-dependent 6-phosphofructokinase, platelet type [K00850; EC 2.7.1.11]
- PFKL (102746046): ATP-dependent 6-phosphofructokinase, liver type isoform X2 [K00850; EC 2.7.1.11]
- PNPT1 (102749571): polyribonucleotide nucleotidyltransferase 1, mitochondrial isoform X2 [K00962; EC 2.7.7.8]
- PNLDC1 (102745558): poly(A)-specific ribonuclease PNLDC1 isoform X1 [K01148; EC 3.1.13.4]
- PARN (102747241): poly(A)-specific ribonuclease PARN isoform X1 [K01148; EC 3.1.13.4]
- ENO3 (102728043): beta-enolase [K01689; EC 4.2.1.11]
- ENO2 (102741695): gamma-enolase-like [K01689; EC 4.2.1.11]
- ENO1 (102744214): alpha-enolase [K01689; EC 4.2.1.11]
- TENT4A (102729841): terminal nucleotidyltransferase 4A isoform X2 [K03514; EC 2.7.7.19]
- TENT4B (102733042): terminal nucleotidyltransferase 4B [K03514; EC 2.7.7.19]
- EXOSC9 (102731075): exosome complex component RRP45 [K03678]
- EXOSC2 (102737123): exosome complex component RRP4 [K03679]
- HSPA9 (102736787): stress-70 protein, mitochondrial [K04043]
- HSPD1 (102731829): 60 kDa heat shock protein, mitochondrial [K04077; EC 5.6.1.7]
- EXOSC1 (102736341): exosome complex component CSL4 [K07573]
- CNOT4 (102732947): CCR4-NOT transcription complex subunit 4 [K10643; EC 2.3.2.27]
- EXOSC4 (102731199): exosome complex component RRP41 [K11600]
- PAN2 (102738800): PAN2-PAN3 deadenylation complex catalytic subunit PAN2 isoform X1 [K12571; EC 3.1.13.4]
- PAN3 (102736816): PAB-dependent poly(A)-specific ribonuclease subunit 3 [K12572]
- CNOT3 (102744763): CCR4-NOT transcription complex subunit 3 [K12580]
- CNOT8 (102730389): CCR4-NOT transcription complex subunit 7/8 [K12581]
- CNOT7 (102749399): CCR4-NOT transcription complex subunit 7/8 [K12581]
- DCPS (102735441): m7GpppX diphosphatase [K12584; EC 3.6.1.59]
- DIS3 (102748781): exosome complex exonuclease DIS3/RRP44 [K12585; EC 3.1.13.-]
- EXOSC8 (102734052): exosome complex component RRP43 [K12586]
- EXOSC6 (102743869): exosome complex component MTR3 [K12587]
- EXOSC7 (102734013): exosome complex component RRP42 [K12589]
- EXOSC5 (102744602): exosome complex component RRP46 [K12590]
- EXOSC10 (102739088): exosome complex exonuclease RRP6 [K12591; EC 3.1.13.-]
- C1D (102751192): exosome complex protein LRP1 [K12592]
- MPHOSPH6 (102735112): M-phase phosphoprotein 6, animal type [K12593]
- ZCCHC7 (102737748): protein AIR1/2 [K12597]
- MTREX (102729830): exosome RNA helicase MTR4 [K12598; EC 5.6.2.6]
- SKIC2 (102731573): helicase SKI2W [K12599; EC 5.6.2.6]
- SKIC3 (102731577): superkiller protein 3 [K12600]
- CNOT6 (102735015): CCR4-NOT transcription complex subunit 6 [K12603; EC 3.1.13.4]
- CNOT6L (102741801): CCR4-NOT transcription complex subunit 6-like [K12603; EC 3.1.13.4]
- CNOT1 (102748839): CCR4-NOT transcription complex subunit 1 [K12604]
- CNOT2 (102748950): CCR4-NOT transcription complex subunit 2 [K12605]
- CNOT9 (102726667): CCR4-NOT transcription complex subunit 9 [K12606]
- CNOT10 (102742679): CCR4-NOT transcription complex subunit 10 [K12607]
- DCP1A (102749998): mRNA-decapping enzyme 1A [K12610; EC 3.-.-.-]
- DCP1B (102736913): mRNA-decapping enzyme 1B [K12611; EC 3.-.-.-]
- DCP2 (102744265): m7GpppN-mRNA hydrolase isoform X1 [K12613; EC 3.6.1.62]
- DDX6 (102735292): probable ATP-dependent RNA helicase DDX6 [K12614; EC 5.6.2.7]
- EDC3 (102739959): enhancer of mRNA-decapping protein 3 [K12615]
- EDC4 (102735246): enhancer of mRNA-decapping protein 4 [K12616]
- PATL1 (102744384): DNA topoisomerase 2-associated protein PAT1 [K12617]
- XRN1 (102744506): 5'-3' exoribonuclease 1 [K12618; EC 3.1.13.-]
- XRN2 (102729029): 5'-3' exoribonuclease 2 [K12619; EC 3.1.13.-]
- LSM1 (102730775): U6 snRNA-associated Sm-like protein LSm1 [K12620]
- LSM2 (102734792): U6 snRNA-associated Sm-like protein LSm2 [K12621]
- LSM3 (102733728): U6 snRNA-associated Sm-like protein LSm3 [K12622]
- 102737486: LOW QUALITY PROTEIN: U6 snRNA-associated Sm-like protein LSm3 [K12622]
- LSM4 (102748205): U6 snRNA-associated Sm-like protein LSm4 [K12623]
- 102740675: U6 snRNA-associated Sm-like protein LSm5 [K12624]
- LSM5 (102750296): U6 snRNA-associated Sm-like protein LSm5 [K12624]
- LSM6 (102732858): U6 snRNA-associated Sm-like protein LSm6 [K12625]
- LSM7 (102747547): U6 snRNA-associated Sm-like protein LSm7 [K12626]
- LSM8 (102737255): LSM8 homolog, U6 small nuclear RNA associated [K12627]
- 102726702: polyadenylate-binding protein 1-like 2 [K13126]
- PABPC1L2B (102727002): polyadenylate-binding protein 1-like 2 [K13126]
- PABPC4L (102728564): polyadenylate-binding protein 4-like [K13126]
- PABPC1L (102736362): polyadenylate-binding protein 1-like isoform X1 [K13126]
- PABPC5 (102740936): polyadenylate-binding protein 5 [K13126]
- PABPC4 (102749987): LOW QUALITY PROTEIN: polyadenylate-binding protein 4 [K13126]
- DHX36 (102738117): ATP-dependent DNA/RNA helicase DHX36 [K14442; EC 5.6.2.6]
- NUDT16 (102731916): U8 snoRNA-decapping enzyme [K16855; EC 3.6.1.62, 3.6.1.64]
- DIS3L (102751086): DIS3-like exonuclease 1 [K18681; EC 3.1.13.-]
